Phenylacetate degradation in Actinomadura darangshiensis

Class: Aromatic compound metabolism. Proteins placed by automatic annotation (unreviewed entries).

Member: phenylacetate--CoA ligase (EC 6.2.1.30). Genes: E1293_14270 (A0A4R5BFQ3)
  2-phenylacetate + ATP + CoA = phenylacetyl-CoA + AMP + diphosphate [RHEA:20956]
